One subsystem of EMBL GEMs Erythrobacter longus DSM 6997, a genome-scale metabolic model of Erythrobacter longus DSM 6997: 16 reactions and 13 genes.
The model file names no subsystems; reactions are grouped by the subsystem or pathway that their identifiers have in BiGG, VMH, KEGG or MetaCyc, so a group may be only a fragment of its pathway.

- Acetyl-CoA + L-Homoserine ⇌ CoA + O Acetyl L homoserine in the cytosol. Homoserine O trans acetylase (EC 2.3.1.31), encoded by WP_034957457.1 or WP_034961351.1 or (WP_034961105.1 and WP_034961351.1).
- Hydrogen sulfide + O Acetyl L homoserine → Acetate + H+ + L-Homocysteine in the cytosol. O acetylhomoserine  thiol  lyase (EC 2.5.1.49), encoded by WP_034957457.1.
- S-Adenosyl-L-homocysteine + H2O ⇌ Adenosine + L-Homocysteine in the cytosol. Adenosylhomocysteinase (EC 3.3.1.1), encoded by WP_034957495.1.
- 5-Methyltetrahydrofolate + L-Homocysteine → H+ + L-Methionine + 5,6,7,8-Tetrahydrofolate in the cytosol. Methionine synthase (EC 2.1.1.13), encoded by WP_034959547.1.
- ATP + H2O + L-Methionine → S-Adenosyl-L-methionine + Phosphate + Diphosphate in the cytosol. Methionine adenosyltransferase (EC 2.5.1.6), encoded by WP_034960406.1.
- S-Adenosyl-L-methionine + Cytosine ⇌ S-Adenosyl-L-homocysteine + H+ + 5-Methylcytosine in the cytosol. Cytosine 5 methyltransferase (EC 2.1.1.37), no gene assigned.
- H2O + L-Methionine → 2-Oxobutanoate + Ammonium + Methanethiol in the cytosol. Methionine g lyase (EC 4.4.1.11), encoded by WP_034958510.1.
- Hydrogen peroxide + L-Methionine → H2O + L-Methionine Sulfoxide in the cytosol. Methionine oxidation (spontaneous), spontaneous (no gene).
- L-Methionine Sulfoxide + Reduced thioredoxin → H2O + L-Methionine + Oxidized thioredoxin in the cytosol. L-methionine-S-oxide reductase (EC 1.8.4.14), encoded by WP_034961748.1 or (WP_034957511.1 and WP_034961363.1) or (WP_034958379.1 and WP_034961363.1).
- Hydrogen peroxide + L-Methionine → H2O + L-methionine-R-sulfoxide in the cytosol. Methionine oxidation 2 (spontaneous), spontaneous (no gene).
- L-methionine-R-sulfoxide + Reduced thioredoxin → H2O + L-Methionine + Oxidized thioredoxin in the cytosol. L-methionine-R-sulfoxide reductase (EC 1.8.4.14), encoded by WP_034961115.1 or WP_034961748.1 or (WP_034957511.1 and WP_034961115.1) or (WP_034958379.1 and WP_034961115.1).
- 5-Methyltetrahydrofolate + L-Homocysteine → L-Methionine + 5,6,7,8-Tetrahydrofolate in the cytosol. METS (EC 2.1.1.13), encoded by WP_034959547.1.
- L-Homoserine + Succinyl-CoA → CoA + O-Succinyl-L-homoserine in the cytosol. Homoserine O-succinyltransferase (EC 2.3.1.46), no gene assigned.
- L-Cysteine + O-Succinyl-L-homoserine → L-Cystathionine + H+ + Succinate in the cytosol. O-succinylhomoserine lyase (L-cysteine) (EC 2.5.1.48), no gene assigned.
- L-Cystathionine + H2O → L-Homocysteine + Ammonium + Pyruvate in the cytosol. Cystathionine b-lyase (EC 4.4.1.8), encoded by WP_034957457.1 or WP_034959871.1.
- Hydrogen sulfide + O-Succinyl-L-homoserine → H+ + L-Homocysteine + Succinate in the cytosol. O-succinylhomoserine lyase (H2S) (EC 2.5.1.48), encoded by WP_034957457.1.

Genes: WP_034957495.1, WP_034957457.1, WP_034959871.1, WP_034961351.1, WP_034961105.1, WP_034960406.1, WP_034958510.1, WP_034959547.1, WP_034961748.1, WP_034957511.1, WP_034961363.1, WP_034958379.1, WP_034961115.1

Subsystem: Methionine Metabolism